Pathway: Protein export - Dactylosporangium fulvum
KEGG pathway dfu03060
Organism: Dactylosporangium fulvum (Prokaryotes > Bacteria > Actinomycetota > Dactylosporangium)
Derived from the reference map by orthology, which does not show that the pathway is active here.
Class: Genetic Information Processing > Folding, sorting and degradation

Genes:
- ffs (Dfulv_45795): signal recognition particle 4.5S RNA [K01983]
- secA2 (Dfulv_11390): accessory Sec system translocase SecA2 [K03070; EC 7.4.2.8]
- secA2 (Dfulv_40140): accessory Sec system translocase SecA2 [K03070; EC 7.4.2.8]
- secA (Dfulv_43055): preprotein translocase subunit SecA [K03070; EC 7.4.2.8]
- secD (Dfulv_37085): preprotein translocase subunit SecD [K03072]
- secF (Dfulv_37080): preprotein translocase subunit SecF [K03074]
- secG (Dfulv_09555): preprotein translocase subunit SecG [K03075]
- secY (Dfulv_44290): preprotein translocase subunit SecY [K03076]
- lepB (Dfulv_07775): signal peptidase I [K03100; EC 3.4.21.89]
- lepB (Dfulv_07780): signal peptidase I [K03100; EC 3.4.21.89]
- Dfulv_22005: signal peptidase II [K03101; EC 3.4.23.36]
- lspA (Dfulv_38860): signal peptidase II [K03101; EC 3.4.23.36]
- ffh (Dfulv_07730): signal recognition particle protein [K03106; EC 3.6.5.4]
- ftsY (Dfulv_07705): fused signal recognition particle receptor [K03110]
- tatA (Dfulv_17895): sec-independent protein translocase protein TatA [K03116]
- tatC (Dfulv_17900): sec-independent protein translocase protein TatC [K03118]
- yajC (Dfulv_37090): preprotein translocase subunit YajC [K03210]
- Dfulv_10625: YidC/Oxa1 family membrane protein insertase [K03217]
- Dfulv_35360: signal peptidase I [K13280; EC 3.4.21.89]
